A KEGG organism pathway
Organism: Exaiptasia diaphana (Aiptasia) (Eukaryotes > Animals > other Eumetazoa > Cnidarians)
Projected from a reference pathway through KEGG orthologs, so not all of it need apply to this organism.
Only part of this genome's gene assignments is listed here.

Reaction sequence 1:
(1) Dolichyl phosphate D-mannose + [Protein]-L-serine => (Man)1 (Ser/Thr)1. Dolichyl phosphate D-mannose + [Protein]-L-serine <=> Dolichyl phosphate + G13027 (R07620, EC 2.4.1.109). Catalysed by dolichyl-phosphate-mannose-protein mannosyltransferase: 110231987, 110240351.
(2) (Man)1 (Ser/Thr)1 => (GlcNAc)1 (Man)1 (Ser/Thr)1. UDP-N-acetyl-D-glucosamine + G13027 <=> UDP + G13087 (R11407, EC 2.4.1.312). Catalysed by protein O-mannose beta-1,4-N-acetylglucosaminyltransferase: 110232451.
(3) (GlcNAc)1 (Man)1 (Ser/Thr)1 => O-mannose core M3. G13087 + UDP-N-acetyl-D-galactosamine <=> O-mannose core M3 + UDP (R12292, EC 2.4.1.313). Catalysed by beta-1,3-N-acetylgalactosaminyltransferase 2: 110233214.
(4) O-mannose core M3 => Phospho-core M3. O-mannose core M3 + ATP <=> Phospho-core M3 + ADP (R12293, EC 2.7.1.183). Catalysed by glycoprotein-mannosyl O6-kinase: 110236958.
(5) New starting compound: CTP + D-Ribitol 5-phosphate => CDP-ribitol. CTP + D-Ribitol 5-phosphate <=> Diphosphate + CDP-ribitol (R02921, EC 2.7.7.40). Catalysed by D-ribitol-5-phosphate cytidylyltransferase: 110241054.
(6) CDP-ribitol + Phospho-core M3 => (GalNAc)1 (GlcNAc)1 (Man)1 (Rib-ol)1 (P)2 (Ser/Thr)1. Phospho-core M3 + CDP-ribitol <=> G13093 + CMP (R12294, EC 2.7.8.-). Catalysed by fukutin: 110235209.
(7) (GalNAc)1 (GlcNAc)1 (Man)1 (Rib-ol)1 (P)2 (Ser/Thr)1 => (GalNAc)1 (GlcNAc)1 (Man)1 (Rib-ol)2 (P)3 (Ser/Thr)1. G13093 + CDP-ribitol <=> G13094 + CMP (R12295, EC 2.7.8.-). Catalysed by fukutin-related protein: 110244976.
(8) (GalNAc)1 (GlcNAc)1 (Man)1 (Rib-ol)2 (P)3 (Ser/Thr)1 => (GalNAc)1 (GlcNAc)1 (Man)1 (Rib-ol)2 (Xyl)1 (P)3 (Ser/Thr)1. UDP-D-xylose + G13094 <=> UDP + G13095 (R12244, EC 2.4.2.61). Catalysed by alpha-dystroglycan beta1,4-xylosyltransferase: 110238447, 110251687.
(9) (GalNAc)1 (GlcNAc)1 (Man)1 (Rib-ol)2 (Xyl)1 (P)3 (Ser/Thr)1 => (GalNAc)1 (GlcA)1 (GlcNAc)1 (Man)1 (Rib-ol)2 (Xyl)1 (P)3 (Ser/Thr)1. G13095 + UDP-D-glucuronate <=> G13096 + UDP (R12296, EC 2.4.1.-). Catalysed by beta-1,4-glucuronyltransferase 1: 110234538.
(10) (GalNAc)1 (GlcA)1 (GlcNAc)1 (Man)1 (Rib-ol)2 (Xyl)1 (P)3 (Ser/Thr)1 => (GalNAc)1 (GlcA)1 (GlcNAc)1 (Man)1 (Rib-ol)2 (Xyl)2 (P)3 (Ser/Thr)1. G13096 + UDP-D-xylose <=> G13097 + UDP (R12297, EC 2.4.2.-). Catalysed by glycosyltransferase-like protein LARGE: 110238176.
(11) (GalNAc)1 (GlcA)1 (GlcNAc)1 (Man)1 (Rib-ol)2 (Xyl)2 (P)3 (Ser/Thr)1 => (GalNAc)1 (GlcA)2 (GlcNAc)1 (Man)1 (Rib-ol)2 (Xyl)2 (P)3 (Ser/Thr)1. G13097 + UDP-D-glucuronate <=> G13098 + UDP (R12298, EC 2.4.1.-). Catalysed by glycosyltransferase-like protein LARGE: 110238176.

Further reactions:
  (Man)1 (Ser/Thr)1 => (GlcNAc)1 (Man)1 (Ser/Thr)1. UDP-N-acetyl-D-glucosamine + G13027 <=> UDP + G13026 (R07619, EC 2.4.1.-). Catalysed by beta-1,2-N-acetylglucosaminyltransferase: 110231547, 110251266, 110251304, 110254928.

Name of this pathway: Mannose type O-glycan biosynthesis - Exaiptasia diaphana (Aiptasia)
KEGG pathway epa00515
Class: Metabolism > Glycan biosynthesis and metabolism

Biosynthesis of mammalian O-mannosyl glycans is initiated by the transfer of mannose from mannose-P-Dol to serine or threonine residue, followed by extensions with N-acetylglucosamine (GlcNAc) and galactose (Gal) to generate core M1, M2 and M3 glycans. Core M1 and M2 glycans can then be further attached by fucose residues, sialic acid terminals and sulfatded glucuroinc acid terminals. Core M3 glycan is involved in the synthesis of alpha-dystroglycan, a heavily glycosylated protein found in muscle and brain tissues. Core M3 glycan contains a tandem repeat of ribitol 5-phosphate (Rbo5P) and -alpha3-GlcA-beta3-Xyl- repeating structures. Defects of genes encoding core glycans and modified core M3 glycans are associated with various congenital diseases, such as muscular dystrophies caused by reduced O-mannosylation of alpha-dystroglycan in skeletal muscles.

Modules complete in this genome:
  O-glycan biosynthesis, mannose type (core M3) (M00872)
